Cholesterol metabolism in Brachyspira aalborgi PC3997IV
Subsystem of AGORA2 Brachyspira aalborgi PC3997IV, a genome-scale metabolic model of Brachyspira aalborgi PC3997IV, version 2.01. It holds 3 reactions and 2 genes.

1. Dimethylallyltranstransferase (DMATT), EC 2.5.1.1
   Dimethylallyl diphosphate + Isopentenyl diphosphate => Geranyl diphosphate + Diphosphate  (cytosol)
   Genes: unknown genes and Brachyspira_aalborgi_PC3997IV__.RAST.CDS.421
   Rhea 22411; KEGG R01658; MetaNetX MNXR97512

2. Geranyltranstransferase (GRTT), EC 2.5.1.10
   Geranyl diphosphate + Isopentenyl diphosphate => Farnesyl diphosphate + Diphosphate  (cytosol)
   Genes: unknown genes and Brachyspira_aalborgi_PC3997IV__.RAST.CDS.421
   Rhea 19364; KEGG R02003; MetaNetX MNXR99634

3. Farnesyltranstransferase (Trans, Trans, Cis-Geranylgeranyl Diphosphate-Generating) (FT), EC 2.5.1.-
   Farnesyl diphosphate + Isopentenyl diphosphate => Diphosphate + trans,trans,cis-Geranylgeranyl diphosphate  (cytosol)
   Genes: Brachyspira_aalborgi_PC3997IV__.RAST.CDS.2340
   MetaNetX MNXR99666